Th1 and Th2 cell differentiation - Dipodomys merriami (Merriam's kangaroo rat)
KEGG pathway dmer04658
Organism: Dipodomys merriami (Merriam's kangaroo rat) (Eukaryotes > Animals > Mammals > Rodents)
Derived from the reference map by orthology, which does not show that the pathway is active here.
Only part of this genome's gene assignments is listed here.
Class: Organismal Systems > Immune system

[Interactions and regulation (reference wiring, genes placed by orthology)]
Ifng activates Ifngr1/Ifngr2.
Ifngr1/Ifngr2 activates Stat1.
Ifngr1/Ifngr2 binds Jak2.
Stat1 induces expression of Tbx21, Ifng and Il12rb1/Il12rb2.
Tbx21 induces expression of Ifng and Il12rb1/Il12rb2.
Tbx21 represses expression of 138808023 [IL4].
Tbx21 binds Runx3.
Rbpjl/Rbpj induces expression of Tbx21.
The complex of Nfkb1 + 138818806 [RELA] induces expression of Ifng.
Il12a/Il12b activates Il12rb1/Il12rb2.
Il12rb1/Il12rb2 activates Stat4.
Il12rb1/Il12rb2 binds Jak2 and Tyk2.
Stat4 induces expression of Tbx21, Ifng and Il12rb1/Il12rb2.
Lck activates Zap70/138807808 [ZAP70].
Calcium cation activates Ppp3cc group (Ppp3cc, Ppp3cb, Ppp3ca, Ppp3r1, Ppp3r2).
Ppp3cc group activates Nfatc2/Nfatc1 by dephosphorylation.
Nfatc2/Nfatc1 induces expression of Tbx21, Ifng, Il12rb1/Il12rb2, Il2ra/138807717 [IL2RA], 138808023 [IL4], Il2, Il5/138808224 [IL5] and 138808044 [IL13]/138808225 [IL13].
138828181 [MHC2]/138828193 [MHC2] activates Cd247.
Cd247 binds Zap70/138807808 [ZAP70].
Plcg1 activates D-myo-Inositol 1,4,5-trisphosphate and Diacylglycerol.
Mapk1/138841723 [ERK] activates Fos by phosphorylation.
Fos induces expression of Tbx21, Ifng, Il12rb1/Il12rb2, Il2ra/138807717 [IL2RA], 138808023 [IL4], Il2, Il5/138808224 [IL5] and 138808044 [IL13]/138808225 [IL13].
Chuk/Ikbkb/Ikbkg phosphorylates Nfkbia.
Nfkb1/138818806 [RELA] dissociates from Nfkbia.
Nfkb1/138818806 [RELA] induces expression of Tbx21, Ifng, Il12rb1/Il12rb2, Il2ra/138807717 [IL2RA], 138808023 [IL4], Il2, Il5/138808224 [IL5] and 138808044 [IL13]/138808225 [IL13].
Il2 activates Il2ra group (Il2ra, Il2rb, Il2rg, 138807717 [IL2RA], 138823827 [IL2RB]).
Il2ra group activates 138830991 [STAT5A]/138830992 [STAT5B].
Il2ra group binds Jak3.
138830991 [STAT5A]/138830992 [STAT5B] induces expression of Il2ra/138807717 [IL2RA], 138808023 [IL4] and Il2.
Mapk12/Mapk13/Mapk14 activates Jun by phosphorylation.
Jun induces expression of Tbx21, Ifng, Il12rb1/Il12rb2, Il2ra/138807717 [IL2RA], 138808023 [IL4], Il2, Il5/138808224 [IL5] and 138808044 [IL13]/138808225 [IL13].
Mapk9/Mapk10/Mapk8 activates Jun by phosphorylation.
Stat6 induces expression of Il2ra/138807717 [IL2RA], 138808023 [IL4] and Il2.
Jag1/Jag2 activates Notch1/Notch2.
Notch1/Notch2 activates Rbpjl/Rbpj.
Rbpjl/Rbpj induces expression of 138808023 [IL4].

[Genes]
Plcg1 (138805170): phosphatidylinositol phospholipase C, gamma-1 [K01116; EC 3.1.4.11]
Nfkb1 (138826947): nuclear factor NF-kappa-B p105 subunit [K02580]
Notch1 (138822308): Notch 1 [K02599]
Ppp3cc (138823349): serine/threonine-protein phosphatase 2B catalytic subunit [K04348; EC 3.1.3.16]
Ppp3cb (138825902): serine/threonine-protein phosphatase 2B catalytic subunit [K04348; EC 3.1.3.16]
Ppp3ca (138826939): serine/threonine-protein phosphatase 2B catalytic subunit [K04348; EC 3.1.3.16]
Mapk1 (138808266): mitogen-activated protein kinase 1 [K04371; EC 2.7.11.24]
138841723: mitogen-activated protein kinase 3 [K04371; EC 2.7.11.24]
Fos (138832169): proto-oncogene protein c-fos [K04379]
Mapk9 (138807956): mitogen-activated protein kinase 8/9/10 (c-Jun N-terminal kinase) [K04440; EC 2.7.11.24]
Mapk10 (138820600): mitogen-activated protein kinase 8/9/10 (c-Jun N-terminal kinase) [K04440; EC 2.7.11.24]
Mapk8 (138825964): mitogen-activated protein kinase 8/9/10 (c-Jun N-terminal kinase) [K04440; EC 2.7.11.24]
Mapk12 (138811934): p38 MAP kinase [K04441; EC 2.7.11.24]
Mapk13 (138828128): p38 MAP kinase [K04441; EC 2.7.11.24]
Mapk14 (138828129): p38 MAP kinase [K04441; EC 2.7.11.24]
Nfatc1 (138839188): nuclear factor of activated T-cells, cytoplasmic 1 [K04446]
Jak2 (138836953): Janus kinase 2 [K04447; EC 2.7.10.2]
Jun (138803313): transcription factor AP-1 [K04448]
Chuk (138809011): inhibitor of nuclear factor kappa-B kinase subunit alpha [K04467; EC 2.7.11.10]
Ifng (138837762): (RefSeq) interferon gamma [K04687]
Nfkbia (138830337): NF-kappa-B inhibitor alpha [K04734]
138818806: transcription factor p65 isoform X1 [K04735]
Il12rb1 (138817676): (RefSeq) interleukin-12 receptor subunit beta-1 isoform X1 [K05063]
Il12rb2 (138829458): (RefSeq) interleukin-12 receptor subunit beta-2 [K05064]
Il2ra (138805642): (RefSeq) interleukin-2 receptor subunit alpha isoform X1 [K05068]
138807717: interleukin-2 receptor subunit alpha-like isoform X1 [K05068]
Il2rb (138811706): (RefSeq) interleukin-2 receptor subunit beta [K05069]
138823827: interleukin-2 receptor subunit beta-like [K05069]
Il2rg (138840271): (RefSeq) LOW QUALITY PROTEIN: cytokine receptor common subunit gamma [K05070]
Ifngr1 (138819391): (RefSeq) interferon gamma receptor 1 [K05132]
Ifngr2 (138832493): (RefSeq) interferon gamma receptor 2 [K05133]
Il12a (138827320): (RefSeq) interleukin-12 subunit alpha [K05406]
Il12b (138808079): (RefSeq) interleukin-12 subunit beta [K05425]
Il5 (138808043): (RefSeq) interleukin-5 [K05428]
138808224: interleukin-5-like [K05428]
Il2 (138826807): (RefSeq) interleukin-2 [K05429]
138808023: interleukin-4-like [K05430]
138808044: interleukin-13-like [K05435]
138808225: interleukin-13-like isoform X1 [K05435]
Lck (138818076): lymphocyte cell-specific protein tyrosine kinase [K05856; EC 2.7.10.2]
Jag1 (138816717): jagged-1 [K06052]
Rbpjl (138805207): recombining binding protein suppressor of hairless [K06053]
Rbpj (138820861): recombining binding protein suppressor of hairless [K06053]
Ppp3r1 (138815237): serine/threonine-protein phosphatase 2B regulatory subunit [K06268]
Ppp3r2 (138819456): serine/threonine-protein phosphatase 2B regulatory subunit [K06268]
Cd247 (138835685): CD3Z antigen, zeta polypeptide [K06453]
138828181: HLA class II histocompatibility antigen, DO alpha chain [K06752]
138828193: H-2 class II histocompatibility antigen, E-S beta chain-like isoform X1 [K06752]
Ikbkb (138823137): inhibitor of nuclear factor kappa-B kinase subunit beta [K07209; EC 2.7.11.10]
Ikbkg (138839958): inhibitor of nuclear factor kappa-B kinase subunit gamma [K07210]
Zap70 (138804288): tyrosine-protein kinase ZAP-70 [K07360; EC 2.7.10.2]
138807808: tyrosine-protein kinase ZAP-70 [K07360; EC 2.7.10.2]
Runx3 (138838290): runt-related transcription factor 3 [K09279]
Tbx21 (138831096): T-box protein 21 [K10166]
Jak3 (138817597): Janus kinase 3 [K11218; EC 2.7.10.2]
Tyk2 (138813819): non-receptor tyrosine-protein kinase TYK2 [K11219; EC 2.7.10.2]
Stat1 (138809208): signal transducer and activator of transcription 1 [K11220]
Stat4 (138809216): signal transducer and activator of transcription 4 [K11222]
138830991: signal transducer and activator of transcription 5A [K11223]
138830992: signal transducer and activator of transcription 5B [K11224]
Stat6 (138803209): signal transducer and activator of transcription 6 [K11225]
Nfatc2 (138805282): nuclear factor of activated T-cells, cytoplasmic 2 [K17332]
Notch2 (138817146): Notch 2 [K20994]
Jag2 (138810377): jagged-2 [K21635]
